Coenzyme A biosynthesis in Natronobacterium gregoryi SP2

Class: Cofactor biosynthesis. Proteins placed by automatic annotation (unreviewed entries).

Sub-pathway: CoA from (R)-pantothenate
Step 3 of 5: phosphopantothenoylcysteine decarboxylase (EC 4.1.1.36); phosphopantothenate--cysteine ligase (CTP) (EC 6.3.2.5). Genes: coaBC (Natgr_0814, L0AG61)
  N-[(R)-4-phosphopantothenoyl]-L-cysteine + H(+) = (R)-4'-phosphopantetheine + CO2 [RHEA:16793]
  (R)-4'-phosphopantothenate + L-cysteine + CTP = N-[(R)-4-phosphopantothenoyl]-L-cysteine + CMP + diphosphate + H(+) [RHEA:19397]
Step 4 of 5: pantetheine-phosphate adenylyltransferase (EC 2.7.7.3). Genes: coaD (Natgr_0357, L0ADX4)
  (R)-4'-phosphopantetheine + ATP + H(+) = 3'-dephospho-CoA + diphosphate [RHEA:19801]

Not placed at a step:
Member: 3-methyl-2-oxobutanoate hydroxymethyltransferase (EC 2.1.2.11). Genes: panB (Natgr_3027, L0AK54)
  (6R)-5,10-methylene-5,6,7,8-tetrahydrofolate + 3-methyl-2-oxobutanoate + H2O = 2-dehydropantoate + (6S)-5,6,7,8-tetrahydrofolate [RHEA:11824]
Member: aspartate 1-decarboxylase (EC 4.1.1.11). Genes: mfnA (Natgr_3048, L0ALZ0)
  L-aspartate + H(+) = beta-alanine + CO2 [RHEA:19497]
Member: 4-phosphopantoate--beta-alanine ligase (EC 6.3.2.36). Genes: Natgr_2091 (L0AH99)
  (R)-4-phosphopantoate + beta-alanine + ATP = (R)-4'-phosphopantothenate + AMP + diphosphate + H(+) [RHEA:27930]
Member: pantoate kinase (EC 2.7.1.169). Genes: Natgr_2089 (L0AHJ1)
  (R)-pantoate + ATP = (R)-4-phosphopantoate + ADP + H(+) [RHEA:28246]
Member: GTP-dependent dephospho-CoA kinase (EC 2.7.1.237). Genes: Natgr_2317 (L0AHV5)
  3'-dephospho-CoA + GTP = GDP + CoA + H(+) [RHEA:61156]
Member: 2-dehydropantoate 2-reductase (EC 1.1.1.169). Genes: Natgr_1450 (L0AFT0)
  (R)-pantoate + NAD(+) = 2-dehydropantoate + NADH + H(+) [RHEA:61292]
  (R)-pantoate + NADP(+) = 2-dehydropantoate + NADPH + H(+) [RHEA:16233]
